(R)-pantothenate biosynthesis in Erythrobacter insulae

Class: Cofactor biosynthesis. Proteins placed by automatic annotation (unreviewed entries).

Sub-pathway: (R)-pantoate from 3-methyl-2-oxobutanoate
Step 1 of 2: 3-methyl-2-oxobutanoate hydroxymethyltransferase (EC 2.1.2.11). Genes: panB (FGU71_13345, A0A547P760)
  (6R)-5,10-methylene-5,6,7,8-tetrahydrofolate + 3-methyl-2-oxobutanoate + H2O = 2-dehydropantoate + (6S)-5,6,7,8-tetrahydrofolate [RHEA:11824]

Sub-pathway: (R)-pantothenate from (R)-pantoate and beta-alanine
Step 1 of 1: pantoate--beta-alanine ligase (AMP-forming) (EC 6.3.2.1). Genes: panC (FGU71_06110, A0A547PBF6)
  (R)-pantoate + beta-alanine + ATP = (R)-pantothenate + AMP + diphosphate + H(+) [RHEA:10912]
